Tp57577_TGAC_v2_gene37576 targets
Trifolium pratense, PlantRegMap

Method: promoter motif matches that lie in conserved elements or pass the FunTFBS conservation filter

Targets with a functional binding site (FunTFBS) (58):
Tp57577_TGAC_v2_gene15595, Tp57577_TGAC_v2_gene30513, Tp57577_TGAC_v2_gene8238, Tp57577_TGAC_v2_gene1670, Tp57577_TGAC_v2_gene36794, Tp57577_TGAC_v2_gene37206, Tp57577_TGAC_v2_gene15812, Tp57577_TGAC_v2_gene22785, Tp57577_TGAC_v2_gene17231, Tp57577_TGAC_v2_gene3378, Tp57577_TGAC_v2_gene37404, Tp57577_TGAC_v2_gene7537, Tp57577_TGAC_v2_gene19685, Tp57577_TGAC_v2_gene33309, Tp57577_TGAC_v2_gene6210, Tp57577_TGAC_v2_gene6256, Tp57577_TGAC_v2_gene16454, Tp57577_TGAC_v2_gene26904, Tp57577_TGAC_v2_gene24804, Tp57577_TGAC_v2_gene4912, Tp57577_TGAC_v2_gene8234, Tp57577_TGAC_v2_gene12786, Tp57577_TGAC_v2_gene32268, Tp57577_TGAC_v2_gene6359, Tp57577_TGAC_v2_gene13666,
Tp57577_TGAC_v2_gene8040, Tp57577_TGAC_v2_gene4047, Tp57577_TGAC_v2_gene18009, Tp57577_TGAC_v2_gene23385, Tp57577_TGAC_v2_gene4778, Tp57577_TGAC_v2_gene21555, Tp57577_TGAC_v2_gene26552, Tp57577_TGAC_v2_gene16138, Tp57577_TGAC_v2_gene38052, Tp57577_TGAC_v2_gene37571, Tp57577_TGAC_v2_gene37488, Tp57577_TGAC_v2_gene30285, Tp57577_TGAC_v2_gene17092, Tp57577_TGAC_v2_gene37208, Tp57577_TGAC_v2_gene26948, Tp57577_TGAC_v2_gene12405, Tp57577_TGAC_v2_gene14572, Tp57577_TGAC_v2_gene11620, Tp57577_TGAC_v2_gene3436, Tp57577_TGAC_v2_gene26381, Tp57577_TGAC_v2_gene16056, Tp57577_TGAC_v2_gene3543, Tp57577_TGAC_v2_gene33876, Tp57577_TGAC_v2_gene1518, Tp57577_TGAC_v2_gene21597,
Tp57577_TGAC_v2_gene16835, Tp57577_TGAC_v2_gene28956, Tp57577_TGAC_v2_gene32371, Tp57577_TGAC_v2_gene28585, Tp57577_TGAC_v2_gene32302, Tp57577_TGAC_v2_gene2967, Tp57577_TGAC_v2_gene5276, Tp57577_TGAC_v2_gene23221

Targets with a motif in a conserved element (85):
Tp57577_TGAC_v2_gene10277, Tp57577_TGAC_v2_gene11357, Tp57577_TGAC_v2_gene11641, Tp57577_TGAC_v2_gene11881, Tp57577_TGAC_v2_gene12089, Tp57577_TGAC_v2_gene12300, Tp57577_TGAC_v2_gene12381, Tp57577_TGAC_v2_gene1272, Tp57577_TGAC_v2_gene12893, Tp57577_TGAC_v2_gene14025, Tp57577_TGAC_v2_gene14081, Tp57577_TGAC_v2_gene14446, Tp57577_TGAC_v2_gene14472, Tp57577_TGAC_v2_gene15086, Tp57577_TGAC_v2_gene15113, Tp57577_TGAC_v2_gene15382, Tp57577_TGAC_v2_gene15507, Tp57577_TGAC_v2_gene15753, Tp57577_TGAC_v2_gene16357, Tp57577_TGAC_v2_gene16358, Tp57577_TGAC_v2_gene16615, Tp57577_TGAC_v2_gene1678, Tp57577_TGAC_v2_gene17743, Tp57577_TGAC_v2_gene18113, Tp57577_TGAC_v2_gene18558,
Tp57577_TGAC_v2_gene18578, Tp57577_TGAC_v2_gene18905, Tp57577_TGAC_v2_gene19056, Tp57577_TGAC_v2_gene19327, Tp57577_TGAC_v2_gene19888, Tp57577_TGAC_v2_gene20989, Tp57577_TGAC_v2_gene21061, Tp57577_TGAC_v2_gene22806, Tp57577_TGAC_v2_gene22856, Tp57577_TGAC_v2_gene23189, Tp57577_TGAC_v2_gene23334, Tp57577_TGAC_v2_gene23671, Tp57577_TGAC_v2_gene23873, Tp57577_TGAC_v2_gene24108, Tp57577_TGAC_v2_gene24197, Tp57577_TGAC_v2_gene24826, Tp57577_TGAC_v2_gene25327, Tp57577_TGAC_v2_gene25332, Tp57577_TGAC_v2_gene25402, Tp57577_TGAC_v2_gene25600, Tp57577_TGAC_v2_gene26112, Tp57577_TGAC_v2_gene26265, Tp57577_TGAC_v2_gene26764, Tp57577_TGAC_v2_gene26833, Tp57577_TGAC_v2_gene28276,
Tp57577_TGAC_v2_gene28279, Tp57577_TGAC_v2_gene28314, Tp57577_TGAC_v2_gene28687, Tp57577_TGAC_v2_gene2930, Tp57577_TGAC_v2_gene30702, Tp57577_TGAC_v2_gene30923, Tp57577_TGAC_v2_gene31102, Tp57577_TGAC_v2_gene32945, Tp57577_TGAC_v2_gene32949, Tp57577_TGAC_v2_gene32950, Tp57577_TGAC_v2_gene33212, Tp57577_TGAC_v2_gene33729, Tp57577_TGAC_v2_gene34044, Tp57577_TGAC_v2_gene34845, Tp57577_TGAC_v2_gene35658, Tp57577_TGAC_v2_gene35843, Tp57577_TGAC_v2_gene36915, Tp57577_TGAC_v2_gene37430, Tp57577_TGAC_v2_gene37778, Tp57577_TGAC_v2_gene37925, Tp57577_TGAC_v2_gene38197, Tp57577_TGAC_v2_gene4209, Tp57577_TGAC_v2_gene5288, Tp57577_TGAC_v2_gene5793, Tp57577_TGAC_v2_gene6096,
Tp57577_TGAC_v2_gene6219, Tp57577_TGAC_v2_gene6396, Tp57577_TGAC_v2_gene6725, Tp57577_TGAC_v2_gene6726, Tp57577_TGAC_v2_gene7748, Tp57577_TGAC_v2_gene8224, Tp57577_TGAC_v2_gene8261, Tp57577_TGAC_v2_gene8543, Tp57577_TGAC_v2_gene8855, Tp57577_TGAC_v2_gene9745
